(S)-3-hydroxy-3-methylglutaryl-CoA degradation in Himantopus himantopus

Class: Metabolic intermediate metabolism. Proteins placed by automatic annotation (unreviewed entries).

Sub-pathway: acetoacetate from (S)-3-hydroxy-3-methylglutaryl-CoA
Step 1 of 1: hydroxymethylglutaryl-CoA lyase (EC 4.1.3.4). Genes: Hmgcll1 (HIMHIM_R04314, A0A7L1KZF8), Hmgcl (HIMHIM_R03336, A0A7L1L1R9)
  (3S)-3-hydroxy-3-methylglutaryl-CoA = acetoacetate + acetyl-CoA [RHEA:24404]
